Dimethylallyl diphosphate biosynthesis in Streptantibioticus cattleyicolor NRRL 8057 = DSM 46488

Class: Isoprenoid biosynthesis. Proteins placed by automatic annotation (unreviewed entries).

Sub-pathway: dimethylallyl diphosphate from (2E)-4-hydroxy-3-methylbutenyl diphosphate
Step 1 of 1: 4-hydroxy-3-methylbut-2-enyl diphosphate reductase (EC 1.17.7.4). Genes: ispH (SCATT_39090, F8K2I2)
  isopentenyl diphosphate + 2 oxidized [2Fe-2S]-[ferredoxin] + H2O = (2E)-4-hydroxy-3-methylbut-2-enyl diphosphate + 2 reduced [2Fe-2S]-[ferredoxin] + 2 H(+) [RHEA:24488]
  dimethylallyl diphosphate + 2 oxidized [2Fe-2S]-[ferredoxin] + H2O = (2E)-4-hydroxy-3-methylbut-2-enyl diphosphate + 2 reduced [2Fe-2S]-[ferredoxin] + 2 H(+) [RHEA:24825]

Sub-pathway: dimethylallyl diphosphate from isopentenyl diphosphate
Step 1 of 1: isopentenyl-diphosphate Delta-isomerase (EC 5.3.3.2). Genes: idi (SCATT_49250, F8JZJ7)
  isopentenyl diphosphate = dimethylallyl diphosphate [RHEA:23284]
